Glioma - Rousettus aegyptiacus (Egyptian rousette)
KEGG pathway ray05214
Organism: Rousettus aegyptiacus (Egyptian rousette) (Eukaryotes > Animals > Mammals > Chiroptera)
The steps and any description are KEGG's general ones. This genome's genes are matched to them by orthology.
Class: Human Diseases > Cancer: specific types

Gliomas are the most common of the primary brain tumors and account for more than 40% of all central nervous system neoplasms. Gliomas include tumours that are composed predominantly of astrocytes (astrocytomas), oligodendrocytes (oligodendrogliomas), mixtures of various glial cells (for example,oligoastrocytomas) and ependymal cells (ependymomas). The most malignant form of infiltrating astrocytoma - glioblastoma multiforme (GBM) - is one of the most aggressive human cancers. GBM may develop de novo (primary glioblastoma) or by progression from low-grade or anaplastic astrocytoma (secondary glioblastoma). Primary glioblastomas develop in older patients and typically show genetic alterations (EGFR amplification, p16/INK4a deletion, and PTEN mutations) at frequencies of 24-34%. Secondary glioblastomas develop in younger patients and frequently show overexpression of PDGF and CDK4 as well as p53 mutations (65%) and loss of Rb playing major roles in such transformations. Loss of PTEN has been implicated in both pathways, although it is much more common in the pathogenesis of primary GBM.

[Interactions and regulation (reference wiring, genes placed by orthology)]
- EGF activates EGFR.
- EGFR activates PLCG1/PLCG2 and SHC1 group (SHC1, SHC2, SHC3, SHC4) by phosphorylation.
- EGFR activates PIK3CB group (PIK3CB, PIK3CA, PIK3CD, PIK3R1, PIK3R2, 107517899 [PIK3R1_2_3]).
- PLCG1/PLCG2 activates D-myo-Inositol 1,4,5-trisphosphate and Diacylglycerol.
- Diacylglycerol activates PRKCA/PRKCB/PRKCG.
- PRKCA/PRKCB/PRKCG indirectly activates HRAS/KRAS/NRAS.
- HRAS/KRAS/NRAS activates BRAF/RAF1/ARAF and PIK3CB group.
- PIK3CB group activates Phosphatidylinositol-3,4,5-trisphosphate.
- Phosphatidylinositol-3,4,5-trisphosphate activates AKT1/AKT3/AKT2.
- AKT1/AKT3/AKT2 activates MTOR by phosphorylation.
- BRAF/RAF1/ARAF activates MAP2K1/MAP2K2 by phosphorylation.
- MAP2K1/MAP2K2 activates MAPK1/MAPK3 by phosphorylation.
- SHC1 group activates GRB2.
- GRB2 activates SOS2/SOS1.
- SOS2/SOS1 activates HRAS/KRAS/NRAS.
- TGFA activates EGFR.
- PDGFA/PDGFB activates PDGFRA/PDGFRB.
- PDGFRA/PDGFRB activates PLCG1/PLCG2 and SHC1 group by phosphorylation.
- PDGFRA/PDGFRB activates PIK3CB group.
- IGF1 activates IGF1R.
- IGF1R activates PLCG1/PLCG2 and SHC1 group by phosphorylation.
- IGF1R activates PIK3CB group.
- Calcium cation activates CALML4 group (CALML4, CALM2, CALM1, CALM3, CALML6, 107501627 [CALM]) and PRKCA/PRKCB/PRKCG.
- CALML4 group activates CAMK1D group (CAMK1D, CAMK1, CAMK1G, CAMK2A, CAMK2G, CAMK2D, CAMK2B, CAMK4).
- CAMK1D group indirectly activates HRAS/KRAS/NRAS.
- CDKN2A has lost its interaction with MDM2.
- MDM2 inhibits TP53.
- TP53 induces expression of CDKN1A.
- CDKN1A inhibits the complex of CCND1 + CDK4/CDK6.
- The complex of CCND1 + CDK4/CDK6 phosphorylates RB1.
- RB1 dissociates from E2F1/E2F2/E2F3.
- PTEN has lost its interaction with Phosphatidylinositol-3,4,5-trisphosphate.
- D-myo-Inositol 1,4,5-trisphosphate activates PLCG1/PLCG2.
- CDKN2A has lost its interaction with the complex of CCND1 + CDK4/CDK6.
- TP53 has lost its interaction with CDKN1A, GADD45G/GADD45B/GADD45A, BAX, BAK1, DDB2 and POLK.
- The complex of CCND1 + CDK4/CDK6 phosphorylates RB1.

[Genes]
- PDGFRB (107497163): platelet-derived growth factor receptor beta [K05089; EC 2.7.10.1]
- CAMK2A (107497167): calcium/calmodulin-dependent protein kinase type II subunit alpha isoform X1 [K04515; EC 2.7.11.17]
- PDGFA (107497394): platelet-derived growth factor subunit A isoform X2 [K04359]
- KRAS (107497434): GTPase KRas isoform X1 [K07827]
- MAPK1 (107497830): mitogen-activated protein kinase 1 [K04371; EC 2.7.11.24]
- EGFR (107498193): epidermal growth factor receptor isoform X1 [K04361; EC 2.7.10.1]
- CAMK2G (107498266): calcium/calmodulin-dependent protein kinase type II subunit gamma isoform X1 [K04515; EC 2.7.11.17]
- AKT1 (107498395): RAC-alpha serine/threonine-protein kinase [K04456; EC 2.7.11.1]
- PIK3R1 (107498704): phosphatidylinositol 3-kinase regulatory subunit alpha isoform X1 [K02649]
- BAX (107498831): apoptosis regulator BAX isoform X1 [K02159]
- GADD45G (107499083): growth arrest and DNA damage-inducible protein GADD45 gamma [K04402]
- PDGFRA (107499793): platelet-derived growth factor receptor alpha isoform X1 [K04363; EC 2.7.10.1]
- NRAS (107499847): LOW QUALITY PROTEIN: GTPase NRas [K07828]
- SHC2 (107500961): SHC-transforming protein 2 isoform X1 [K17447]
- E2F2 (107501037): transcription factor E2F2 isoform X1 [K09389]
- IGF1 (107501166): insulin-like growth factor I isoform X1 [K05459]
- CDK4 (107501504): cyclin-dependent kinase 4 isoform X1 [K02089; EC 2.7.11.22]
- 107501627: calmodulin-like protein 5 [K02183]
- E2F3 (107501692): transcription factor E2F3 isoform X1 [K06620]
- PTEN (107501760): phosphatidylinositol 3,4,5-trisphosphate 3-phosphatase and dual-specificity protein phosphatase PTEN isoform X2 [K01110; EC 3.1.3.16, 3.1.3.48, 3.1.3.67]
- PDGFB (107502078): platelet-derived growth factor subunit B isoform X1 [K17386]
- PRKCG (107503061): protein kinase C gamma type isoform X2 [K19663; EC 2.7.11.13]
- CCND1 (107503391): G1/S-specific cyclin-D1 [K04503]
- GRB2 (107503781): growth factor receptor-bound protein 2 [K04364]
- BRAF (107504052): serine/threonine-protein kinase B-raf isoform X2 [K04365; EC 2.7.11.1]
- SHC3 (107504308): SHC-transforming protein 3 isoform X5 [K17448]
- CAMK1D (107504850): calcium/calmodulin-dependent protein kinase type 1D isoform X1 [K08794; EC 2.7.11.17]
- CAMK1 (107504874): calcium/calmodulin-dependent protein kinase type 1 isoform X1 [K08794; EC 2.7.11.17]
- POLK (107506450): DNA polymerase kappa isoform X1 [K03511; EC 2.7.7.7]
- CAMK4 (107506545): calcium/calmodulin-dependent protein kinase type IV isoform X1 [K05869; EC 2.7.11.17]
- PLCG1 (107506741): 1-phosphatidylinositol 4,5-bisphosphate phosphodiesterase gamma-1 isoform X1 [K01116; EC 3.1.4.11]
- CDKN2A (107506789): cyclin-dependent kinase inhibitor 2A isoform X1 [K06621]
- HRAS (107507127): GTPase HRas isoform X1 [K02833]
- EGF (107508819): pro-epidermal growth factor isoform X1 [K04357]
- CALML4 (107508927): calmodulin-like protein 4 isoform X2 [K02183]
- MAP2K1 (107508942): dual specificity mitogen-activated protein kinase kinase 1 isoform X1 [K04368; EC 2.7.12.2]
- IGF1R (107509347): insulin-like growth factor 1 receptor isoform X1 [K05087; EC 2.7.10.1]
- ARAF (107509353): serine/threonine-protein kinase A-Raf isoform X1 [K08845; EC 2.7.11.1]
- CALM2 (107509556): calmodulin-2 [K02183]
- PRKCA (107510307): protein kinase C alpha type isoform X1 [K02677; EC 2.7.11.13]
- MAP2K2 (107510634): dual specificity mitogen-activated protein kinase kinase 2 isoform X1 [K04369; EC 2.7.12.2]
- CAMK2D (107510894): calcium/calmodulin-dependent protein kinase type II subunit delta isoform X1 [K04515; EC 2.7.11.17]
- SOS2 (107511436): son of sevenless homolog 2 [K03099]
- DDB2 (107511851): DNA damage-binding protein 2 [K10140]
- BAK1 (107511968): bcl-2 homologous antagonist/killer [K14021]
- CAMK2B (107512385): calcium/calmodulin-dependent protein kinase type II subunit beta isoform X1 [K04515; EC 2.7.11.17]
- SHC1 (107512423): SHC-transforming protein 1 isoform X1 [K06279]
- MDM2 (107512674): E3 ubiquitin-protein ligase Mdm2 [K06643; EC 2.3.2.27]
- MTOR (107513109): serine/threonine-protein kinase mTOR isoform X2 [K07203; EC 2.7.11.1]
- PIK3CB (107513958): phosphatidylinositol 4,5-bisphosphate 3-kinase catalytic subunit beta isoform isoform X1 [K00922; EC 2.7.1.153]
- AKT3 (107513978): RAC-gamma serine/threonine-protein kinase isoform X1 [K04456; EC 2.7.11.1]
- CDKN1A (107514682): cyclin-dependent kinase inhibitor 1 [K06625]
- CALM1 (107515457): calmodulin-1 [K02183]
- TP53 (107515689): cellular tumor antigen p53 isoform X1 [K04451]
- MAPK3 (107515836): mitogen-activated protein kinase 3 isoform X1 [K04371; EC 2.7.11.24]
- CALM3 (107516034): calmodulin-3 [K02183]
- PRKCB (107516091): protein kinase C beta type isoform X1 [K19662; EC 2.7.11.13]
- CAMK1G (107517631): calcium/calmodulin-dependent protein kinase type 1G [K08794; EC 2.7.11.17]
- PIK3CA (107517828): phosphatidylinositol 4,5-bisphosphate 3-kinase catalytic subunit alpha isoform [K00922; EC 2.7.1.153]
- 107517899: phosphoinositide-3-kinase regulatory subunit alpha/beta/delta [K02649]
- CDK6 (107519055): cyclin-dependent kinase 6 [K02091; EC 2.7.11.22]
- TGFA (107519111): protransforming growth factor alpha [K08774]
- SOS1 (107519446): son of sevenless homolog 1 isoform X1 [K03099]
- E2F1 (107519491): transcription factor E2F1 [K17454]
- RAF1 (107519729): RAF proto-oncogene serine/threonine-protein kinase isoform X1 [K04366; EC 2.7.11.1]
- SHC4 (107519965): SHC-transforming protein 4 [K17449]
- GADD45B (107520147): growth arrest and DNA damage-inducible protein GADD45 beta [K04402]
- PIK3CD (107520152): phosphatidylinositol 4,5-bisphosphate 3-kinase catalytic subunit delta isoform isoform X1 [K00922; EC 2.7.1.153]
- GADD45A (107520573): growth arrest and DNA damage-inducible protein GADD45 alpha [K04402]
- RB1 (107520925): retinoblastoma-associated protein isoform X1 [K06618]
- PLCG2 (107521319): 1-phosphatidylinositol 4,5-bisphosphate phosphodiesterase gamma-2 isoform X2 [K05859; EC 3.1.4.11]
- PIK3R2 (107521668): phosphatidylinositol 3-kinase regulatory subunit beta isoform X1 [K02649]
- AKT2 (107521783): RAC-beta serine/threonine-protein kinase isoform X1 [K04456; EC 2.7.11.1]
- CALML6 (118604038): calmodulin-like protein 6 [K02183]

[Compounds on the reference map, across all species]
Calcium cation; Diacylglycerol; D-myo-Inositol 1,4,5-trisphosphate; Phosphatidylinositol-3,4,5-trisphosphate

[Diseases]
- Glioma (H00042)

[Related pathways]
- MAPK signaling pathway; ErbB signaling pathway; Calcium signaling pathway; Cytokine-cytokine receptor interaction; Cell cycle; p53 signaling pathway; mTOR signaling pathway
